Protein lipoylation via endogenous pathway in Natronorubrum sulfidifaciens JCM 14089

Class: Protein modification. Proteins placed by automatic annotation (unreviewed entries).

Sub-pathway: protein N(6)-(lipoyl)lysine from octanoyl-[acyl-carrier-protein]
Step 2 of 2: lipoyl synthase (EC 2.8.1.8). Genes: lipA (C495_08370, L9W7F8)
  [[Fe-S] cluster scaffold protein carrying a second [4Fe-4S](2+) cluster] + N(6)-octanoyl-L-lysyl-[protein] + 2 oxidized [2Fe-2S]-[ferredoxin] + 2 S-adenosyl-L-methionine + 4 H(+) = [[Fe-S] cluster scaffold protein] + N(6)-[(R)-dihydrolipoyl]-L-lysyl-[protein] + 4 Fe(3+) + 2 hydrogen sulfide + 2 5'-deoxyadenosine + 2 L-methionine + 2 reduced [2Fe-2S]-[ferredoxin] [RHEA:16585]
